Organism: Cochlearius cochlearius. Proteins placed by automatic annotation (unreviewed entries).

Sub-pathway: N-acetyl-alpha-D-glucosamine 1-phosphate from alpha-D-glucosamine 6-phosphate (route I)
Step 1 of 2: glucosamine-phosphate N-acetyltransferase (EC 2.3.1.4). Genes: Gnpnat1 (COCCOC_R14169, A0A7K8PU26)
  D-glucosamine 6-phosphate + acetyl-CoA = N-acetyl-D-glucosamine 6-phosphate + CoA + H(+) [RHEA:10292]
Step 2 of 2: phosphoacetylglucosamine mutase (EC 5.4.2.3). Genes: Pgm3 (COCCOC_R05349, A0A7K8PIS0)
  N-acetyl-alpha-D-glucosamine 1-phosphate = N-acetyl-D-glucosamine 6-phosphate [RHEA:23804]

Sub-pathway: alpha-D-glucosamine 6-phosphate from D-fructose 6-phosphate
Step 1 of 1: glutamine--fructose-6-phosphate transaminase (isomerizing) (EC 2.6.1.16). Genes: Gfpt2 (COCCOC_R04800, A0A7K8PKC5), Gfpt1 (COCCOC_R09386, A0A7K8PTD9)
  D-fructose 6-phosphate + L-glutamine = D-glucosamine 6-phosphate + L-glutamate [RHEA:13237]

Pathway: UDP-N-acetyl-alpha-D-glucosamine biosynthesis (nucleotide-sugar biosynthesis) in Cochlearius cochlearius.
